Bostr.7305s0060 targets
Boechera stricta, PlantRegMap

Method: promoter scan with the factor's binding motif, no further support

Genes with the motif in their promoter (592):
Bostr.7128s0434, Bostr.10273s0141, Bostr.13671s0480, Bostr.10040s0222, Bostr.2021s0057, Bostr.26527s0408, Bostr.2392s0024, Bostr.12659s0178, Bostr.2983s0146, Bostr.19424s1054, Bostr.26959s0025, Bostr.0697s0111, Bostr.13129s0499, Bostr.0568s0051, Bostr.13129s0108, Bostr.25993s0419, Bostr.28625s0053, Bostr.7128s0489, Bostr.26675s0099, Bostr.20129s0204, Bostr.2983s0189, Bostr.0124s0069, Bostr.29246s0024, Bostr.0556s0489, Bostr.30275s0207,
Bostr.7128s0291, Bostr.7867s0535, Bostr.7903s0028, Bostr.3148s0198, Bostr.2902s0045, Bostr.25463s0263, Bostr.10273s0459, Bostr.0124s0130, Bostr.30275s0183, Bostr.12302s0044, Bostr.10040s0223, Bostr.26833s0098, Bostr.30275s0402, Bostr.7903s0155, Bostr.15697s0058, Bostr.2902s0298, Bostr.4485s0011, Bostr.29223s0201, Bostr.25993s0466, Bostr.2902s0396, Bostr.7867s0406, Bostr.10199s0163, Bostr.19424s0084, Bostr.26527s0005, Bostr.25993s0209,
Bostr.10689s0036, Bostr.9741s0014, Bostr.13158s0238, Bostr.25542s0106, Bostr.0568s0240, Bostr.28625s0146, Bostr.18351s0342, Bostr.15697s0210, Bostr.26527s0422, Bostr.23997s0012, Bostr.7867s0007, Bostr.2902s0372, Bostr.13671s0247, Bostr.3877s0026, Bostr.26833s0448, Bostr.25463s0421, Bostr.29044s0050, Bostr.28625s0034, Bostr.0568s0050, Bostr.25463s0094, Bostr.15697s0311, Bostr.15697s0122, Bostr.25993s0418, Bostr.26833s0447, Bostr.29938s0004,
Bostr.23794s0139, Bostr.28243s0018, Bostr.11793s0106, Bostr.29174s0001, Bostr.19424s0699, Bostr.26527s0163, Bostr.23794s0140, Bostr.10689s0138, Bostr.12659s0025, Bostr.16335s0004, Bostr.15697s0268, Bostr.22157s0065, Bostr.23794s0705, Bostr.0556s0698, Bostr.7128s0206, Bostr.18351s0158, Bostr.10040s0060, Bostr.7867s0242, Bostr.13671s0210, Bostr.8819s0114, Bostr.2128s0134, Bostr.3640s0142, Bostr.19424s0950, Bostr.26326s0142, Bostr.13129s0393,
Bostr.13671s0240, Bostr.6864s0196, Bostr.0556s0259, Bostr.27991s0124, Bostr.13129s0144, Bostr.29044s0097, Bostr.26959s0010, Bostr.15774s0076, Bostr.6192s0009, Bostr.20129s0389, Bostr.9600s0017, Bostr.26833s0192, Bostr.0556s0047, Bostr.10040s0156, Bostr.10689s0074, Bostr.30275s0274, Bostr.13671s0407, Bostr.27991s0030, Bostr.7867s0319, Bostr.2902s0278, Bostr.11903s0003, Bostr.29268s0010, Bostr.9345s0029, Bostr.15774s0022, Bostr.24399s0064,
Bostr.17016s0018, Bostr.25219s0074, Bostr.26959s0390, Bostr.30057s0064, Bostr.26833s0110, Bostr.2128s0119, Bostr.25993s0437, Bostr.22252s0034, Bostr.25463s0394, Bostr.5022s0065, Bostr.10273s0018, Bostr.26833s0099, Bostr.23794s0418, Bostr.0556s0205, Bostr.20129s0384, Bostr.7867s0624, Bostr.18473s0217, Bostr.13671s0059, Bostr.18473s0012, Bostr.30275s0048, Bostr.29514s0020, Bostr.1460s0128, Bostr.26959s0286, Bostr.26833s0508, Bostr.0597s0164,
Bostr.12659s0110, Bostr.3640s0051, Bostr.22252s0138, Bostr.9638s0097, Bostr.3053s0001, Bostr.0556s0089, Bostr.26527s0432, Bostr.25993s0529, Bostr.26613s0001, Bostr.7867s1409, Bostr.7365s0035, Bostr.19427s0033, Bostr.18351s0293, Bostr.29223s0206, Bostr.1040s0038, Bostr.18813s0002, Bostr.15774s0118, Bostr.7867s1302, Bostr.7867s0804, Bostr.7867s0117, Bostr.10273s0209, Bostr.10040s0046, Bostr.13158s0319, Bostr.26959s0354, Bostr.12302s0118,
Bostr.25993s0448, Bostr.7867s1267, Bostr.3288s0019, Bostr.3359s0168, Bostr.3148s0051, Bostr.18351s0104, Bostr.26833s0725, Bostr.2902s0231, Bostr.25993s0600, Bostr.3877s0018, Bostr.13129s0104, Bostr.0556s0701, Bostr.7867s0241, Bostr.26326s0060, Bostr.26326s0053, Bostr.9600s0033, Bostr.17016s0006, Bostr.26527s0409, Bostr.19424s0925, Bostr.23794s0117, Bostr.19424s0042, Bostr.0597s0139, Bostr.10273s0355, Bostr.0142s0003, Bostr.10199s0005,
Bostr.13083s0060, Bostr.10273s0343, Bostr.3148s0261, Bostr.7128s0015, Bostr.2021s0125, Bostr.0568s0206, Bostr.9638s0028, Bostr.19424s0183, Bostr.29246s0009, Bostr.13671s0090, Bostr.11793s0030, Bostr.29044s0118, Bostr.10040s0239, Bostr.29505s0012, Bostr.0556s0038, Bostr.6251s0052, Bostr.9017s0018, Bostr.0556s0509, Bostr.2902s0219, Bostr.25463s0258, Bostr.7867s1127, Bostr.26833s0515, Bostr.2570s0246, Bostr.19424s0589, Bostr.0556s0442,
Bostr.9638s0013, Bostr.23794s0173, Bostr.0597s0109, Bostr.10064s0062, Bostr.25219s0433, Bostr.20055s0090, Bostr.10064s0028, Bostr.7867s1415, Bostr.9345s0030, Bostr.7867s1233, Bostr.1601s0004, Bostr.26959s0306, Bostr.25993s0345, Bostr.10689s0094, Bostr.7867s0304, Bostr.20129s0333, Bostr.2902s0228, Bostr.7305s0035, Bostr.6251s0128, Bostr.2983s0049, Bostr.22252s0115, Bostr.12302s0051, Bostr.20505s0143, Bostr.7867s0362, Bostr.3148s0145,
Bostr.19424s0707, Bostr.15697s0418, Bostr.19046s0004, Bostr.13671s0420, Bostr.28625s0086, Bostr.25542s0115, Bostr.0556s0041, Bostr.20055s0081, Bostr.25849s0002, Bostr.10040s0318, Bostr.22252s0128, Bostr.20129s0268, Bostr.24513s0217, Bostr.7867s1490, Bostr.10058s0020, Bostr.25463s0333, Bostr.13671s0235, Bostr.12302s0110, Bostr.20903s0158, Bostr.10040s0051, Bostr.30275s0225, Bostr.12302s0120, Bostr.22157s0100, Bostr.27991s0070, Bostr.20129s0461,
Bostr.20129s0109, Bostr.5325s0105, Bostr.26326s0153, Bostr.0124s0184, Bostr.29044s0039, Bostr.7128s0476, Bostr.20505s0078, Bostr.7867s0462, Bostr.12659s0211, Bostr.4824s0066, Bostr.20129s0261, Bostr.10273s0015, Bostr.30275s0354, Bostr.7128s0076, Bostr.15774s0152, Bostr.13158s0153, Bostr.7128s0399, Bostr.7867s0493, Bostr.2902s0114, Bostr.0597s0208, Bostr.13083s0038, Bostr.30275s0058, Bostr.26833s0893, Bostr.7867s0732, Bostr.0556s0220,
Bostr.20129s0049, Bostr.12659s0320, Bostr.2392s0037, Bostr.27991s0168, Bostr.13671s0388, Bostr.0556s0184, Bostr.13129s0333, Bostr.12659s0304, Bostr.19424s0761, Bostr.27205s0002, Bostr.2902s0252, Bostr.23794s0157, Bostr.13083s0061, Bostr.10199s0147, Bostr.28794s0022, Bostr.6758s0019, Bostr.19424s1013, Bostr.30275s0038, Bostr.0568s0378, Bostr.0597s0026, Bostr.10040s0155, Bostr.8819s0126, Bostr.19424s0794, Bostr.5325s0122, Bostr.30057s0002,
Bostr.13404s0074, Bostr.25993s0404, Bostr.7200s0182, Bostr.2392s0064, Bostr.3148s0255, Bostr.7867s1620, Bostr.7867s0130, Bostr.3877s0025, Bostr.26326s0082, Bostr.7867s0042, Bostr.0697s0045, Bostr.9345s0039, Bostr.25219s0126, Bostr.0556s0717, Bostr.10040s0219, Bostr.20129s0381, Bostr.20129s0063, Bostr.26959s0106, Bostr.0556s0088, Bostr.28625s0111, Bostr.19046s0020, Bostr.25570s0001, Bostr.12659s0302, Bostr.2570s0175, Bostr.0556s0222,
Bostr.26527s0223, Bostr.12659s0423, Bostr.26326s0151, Bostr.2902s0002, Bostr.12302s0070, Bostr.10040s0027, Bostr.7128s0019, Bostr.5763s0086, Bostr.28243s0026, Bostr.18351s0075, Bostr.2983s0117, Bostr.20129s0314, Bostr.2570s0130, Bostr.2128s0147, Bostr.19424s0474, Bostr.13175s0024, Bostr.23838s0001, Bostr.0597s0035, Bostr.22157s0064, Bostr.23794s0406, Bostr.0556s0726, Bostr.19424s0882, Bostr.13158s0062, Bostr.26833s0186, Bostr.2021s0094,
Bostr.12659s0248, Bostr.26675s0269, Bostr.12659s0072, Bostr.26833s0034, Bostr.25219s0029, Bostr.0556s0408, Bostr.10199s0143, Bostr.0124s0190, Bostr.15774s0278, Bostr.20055s0080, Bostr.13158s0146, Bostr.15697s0029, Bostr.22157s0158, Bostr.8169s0050, Bostr.10199s0040, Bostr.10058s0019, Bostr.13671s0134, Bostr.26527s0213, Bostr.26959s0092, Bostr.0697s0021, Bostr.3640s0170, Bostr.3148s0230, Bostr.0556s0385, Bostr.7128s0107, Bostr.7867s0489,
Bostr.12659s0301, Bostr.13158s0271, Bostr.0124s0070, Bostr.5325s0097, Bostr.7867s1009, Bostr.13129s0236, Bostr.7200s0142, Bostr.5022s0030, Bostr.13129s0494, Bostr.29223s0073, Bostr.29223s0082, Bostr.21193s0001, Bostr.25542s0084, Bostr.23794s0093, Bostr.0556s0090, Bostr.12645s0038, Bostr.2983s0091, Bostr.7867s1527, Bostr.28625s0282, Bostr.0597s0150, Bostr.4824s0052, Bostr.7200s0041, Bostr.23794s0610, Bostr.15654s0092, Bostr.7867s0623,
Bostr.0556s0122, Bostr.23794s0609, Bostr.26959s0385, Bostr.25993s0088, Bostr.23794s0149, Bostr.2902s0001, Bostr.23794s0310, Bostr.26028s0002, Bostr.7867s1353, Bostr.15774s0130, Bostr.26833s0483, Bostr.22252s0121, Bostr.26527s0283, Bostr.7867s0377, Bostr.13671s0316, Bostr.29223s0212, Bostr.23794s0186, Bostr.2021s0028, Bostr.24145s0001, Bostr.0556s0006, Bostr.2021s0032, Bostr.0556s0584, Bostr.0568s0571, Bostr.3359s0179, Bostr.25463s0296,
Bostr.10273s0438, Bostr.0568s0486, Bostr.28625s0151, Bostr.20129s0383, Bostr.20129s0431, Bostr.2570s0248, Bostr.7128s0477, Bostr.10273s0462, Bostr.13671s0490, Bostr.7867s0610, Bostr.7128s0415, Bostr.26527s0278, Bostr.13671s0418, Bostr.26833s0551, Bostr.27991s0163, Bostr.25219s0243, Bostr.7128s0661, Bostr.7903s0053, Bostr.22252s0074, Bostr.18351s0250, Bostr.30057s0052, Bostr.30275s0454, Bostr.13158s0302, Bostr.3359s0157, Bostr.7867s0811,
Bostr.10273s0440, Bostr.26959s0161, Bostr.1774s0012, Bostr.8819s0125, Bostr.3148s0231, Bostr.25993s0254, Bostr.25463s0367, Bostr.1460s0026, Bostr.15654s0083, Bostr.10040s0170, Bostr.13158s0188, Bostr.23794s0801, Bostr.19424s1028, Bostr.7867s1493, Bostr.10040s0237, Bostr.0556s0693, Bostr.2618s0012, Bostr.15697s0112, Bostr.23794s0378, Bostr.16133s0001, Bostr.6864s0218, Bostr.2902s0012, Bostr.15697s0387, Bostr.19046s0039, Bostr.12659s0123,
Bostr.7867s1358, Bostr.7305s0036, Bostr.1460s0194, Bostr.2570s0278, Bostr.13158s0320, Bostr.0124s0032, Bostr.2902s0254, Bostr.22252s0376, Bostr.10273s0212, Bostr.3148s0032, Bostr.20129s0495, Bostr.25993s0157, Bostr.12659s0247, Bostr.19424s0315, Bostr.7903s0009, Bostr.3816s0001, Bostr.1460s0049, Bostr.7867s0564, Bostr.26959s0105, Bostr.22157s0076, Bostr.25219s0234, Bostr.28625s0065, Bostr.25463s0075, Bostr.0124s0043, Bostr.9017s0020,
Bostr.28794s0001, Bostr.3148s0105, Bostr.1040s0077, Bostr.19424s0729, Bostr.22252s0332, Bostr.30057s0063, Bostr.22252s0262, Bostr.23794s0458, Bostr.13671s0421, Bostr.9017s0024, Bostr.0697s0073, Bostr.13158s0022, Bostr.23794s0200, Bostr.26326s0025, Bostr.9638s0026, Bostr.0556s0555, Bostr.2902s0010, Bostr.2128s0148, Bostr.21132s0007, Bostr.15697s0354, Bostr.3288s0165, Bostr.29827s0130, Bostr.25219s0079, Bostr.26833s0352, Bostr.0556s0752,
Bostr.23794s0461, Bostr.25993s0470, Bostr.26833s0379, Bostr.25542s0175, Bostr.13671s0430, Bostr.2983s0116, Bostr.15774s0027, Bostr.18351s0090, Bostr.10064s0050, Bostr.22252s0027, Bostr.7867s0592, Bostr.26675s0156, Bostr.10064s0078, Bostr.26959s0305, Bostr.24513s0140, Bostr.9345s0071, Bostr.26833s0880, Bostr.6758s0024, Bostr.13208s0005, Bostr.27991s0065, Bostr.28794s0015, Bostr.7200s0189, Bostr.26326s0057, Bostr.7867s0567, Bostr.22252s0116,
Bostr.10064s0051, Bostr.7867s0710, Bostr.23794s0678, Bostr.7867s0316, Bostr.7128s0214, Bostr.29827s0215, Bostr.0568s0413, Bostr.20129s0085, Bostr.0568s0044, Bostr.7867s1354, Bostr.26675s0062, Bostr.10040s0014, Bostr.19046s0012, Bostr.5325s0001, Bostr.7128s0292, Bostr.26959s0301, Bostr.2902s0243
